Organism: Salegentibacter holothuriorum. Proteins placed by automatic annotation (unreviewed entries).

Sub-pathway: pyridoxine 5'-phosphate from D-erythrose 4-phosphate
Step 3 of 5: phosphoserine transaminase (EC 2.6.1.52). Genes: serC (SAMN05660776_0518, A0A1T5AGM0)
  4-(phosphooxy)-L-threonine + 2-oxoglutarate = (R)-3-hydroxy-2-oxo-4-phosphooxybutanoate + L-glutamate [RHEA:16573]
  O-phospho-L-serine + 2-oxoglutarate = 3-phosphooxypyruvate + L-glutamate [RHEA:14329]
Step 5 of 5: pyridoxine 5'-phosphate synthase (EC 2.6.99.2). Genes: pdxJ (SAMN05660776_1185, A0A1T5BGQ7)
  3-amino-2-oxopropyl phosphate + 1-deoxy-D-xylulose 5-phosphate = pyridoxine 5'-phosphate + phosphate + 2 H2O + H(+) [RHEA:15265]

Pathway: pyridoxine 5'-phosphate biosynthesis (cofactor biosynthesis) in Salegentibacter holothuriorum.
